Pathway: Folate biosynthesis - Dyella sp. GSA-30
KEGG pathway dyg00790
Organism: Dyella sp. GSA-30 (Prokaryotes > Bacteria > other Gammaproteobacteria > Dyella)
Genes are placed on KEGG's reference pathway by orthology. The organism may not use every step.
Class: Metabolism > Metabolism of cofactors and vitamins

[Tetrahydrofolate biosynthesis, GTP => THF (module M00126, complete in this genome)]
1) GTP => Formamidopyrimidine nucleoside triphosphate. GTP + H2O <=> Formamidopyrimidine nucleoside triphosphate (R00428, EC 3.5.4.16). Catalysed by GTP cyclohydrolase IA: folE (DYGSA30_12860); GTP cyclohydrolase IB: folE2 (DYGSA30_21240).
2) Formamidopyrimidine nucleoside triphosphate => 2,5-Diaminopyrimidine nucleoside triphosphate. Formamidopyrimidine nucleoside triphosphate + H2O <=> 2,5-Diaminopyrimidine nucleoside triphosphate + Formate (R05046, EC 3.5.4.16). Catalysed by GTP cyclohydrolase IA: folE; GTP cyclohydrolase IB: folE2.
3) 2,5-Diaminopyrimidine nucleoside triphosphate <=> 2,5-Diamino-6-(5'-triphosphoryl-3',4'-trihydroxy-2'-oxopentyl)-amino-4-oxopyrimidine (R05048, EC 3.5.4.16). Catalysed by GTP cyclohydrolase IA: folE; GTP cyclohydrolase IB: folE2.
4) 2,5-Diamino-6-(5'-triphosphoryl-3',4'-trihydroxy-2'-oxopentyl)-amino-4-oxopyrimidine => 7,8-Dihydroneopterin 3'-triphosphate. 7,8-Dihydroneopterin 3'-triphosphate + H2O <=> 2,5-Diamino-6-(5'-triphosphoryl-3',4'-trihydroxy-2'-oxopentyl)-amino-4-oxopyrimidine (R04639, EC 3.5.4.16). Catalysed by GTP cyclohydrolase IA: folE; GTP cyclohydrolase IB: folE2.
5) 7,8-Dihydroneopterin 3'-triphosphate => Dihydroneopterin phosphate. Reaction R04638. No gene is listed for this step.
6) Dihydroneopterin phosphate => 7,8-Dihydroneopterin. Reaction R04621. No gene is listed for this step.
* Alternative to steps 5-6: 7,8-Dihydroneopterin 3'-triphosphate => 7,8-Dihydroneopterin. 7,8-Dihydroneopterin 3'-triphosphate + 3 H2O <=> 7,8-Dihydroneopterin + 3 Orthophosphate (R04620, EC 3.1.3.1). Catalysed by alkaline phosphatase: phoA (DYGSA30_10550).
7) 7,8-Dihydroneopterin => 6-(Hydroxymethyl)-7,8-dihydropterin. 7,8-Dihydroneopterin <=> Glycolaldehyde + 6-(Hydroxymethyl)-7,8-dihydropterin (R03504, EC 4.1.2.25). Catalysed by 7,8-dihydroneopterin aldolase/epimerase/oxygenase: folB (DYGSA30_12330).
8) 6-(Hydroxymethyl)-7,8-dihydropterin => 6-Hydroxymethyl-7,8-dihydropterin diphosphate. ATP + 6-(Hydroxymethyl)-7,8-dihydropterin <=> AMP + 6-Hydroxymethyl-7,8-dihydropterin diphosphate (R03503, EC 2.7.6.3). Catalysed by 2-amino-4-hydroxy-6-hydroxymethyldihydropteridine diphosphokinase: folK (DYGSA30_12340), DYGSA30_24280.
9) From the product of step 7: 6-(Hydroxymethyl)-7,8-dihydropterin => Dihydropteroate. 6-(Hydroxymethyl)-7,8-dihydropterin + 4-Aminobenzoate <=> Dihydropteroate + H2O (R03066, EC 2.5.1.15). Catalysed by dihydropteroate synthase: folP (DYGSA30_35110).
10) From the product of step 8: 6-Hydroxymethyl-7,8-dihydropterin diphosphate => Dihydropteroate. 6-Hydroxymethyl-7,8-dihydropterin diphosphate + 4-Aminobenzoate <=> Diphosphate + Dihydropteroate (R03067, EC 2.5.1.15). Catalysed by dihydropteroate synthase: folP.
11) Dihydropteroate => Dihydrofolate. ATP + Dihydropteroate + L-Glutamate <=> ADP + Orthophosphate + Dihydrofolate (R02237, EC 6.3.2.12, 6.3.2.17). Catalysed by dihydrofolate synthase / folylpolyglutamate synthase: folC (DYGSA30_25490).
12) Dihydrofolate <=> Tetrahydrofolate. Tetrahydrofolate + NAD+ <=> Dihydrofolate + NADH + H+ (R00936, EC 1.5.1.3). Catalysed by dihydrofolate reductase: folA (DYGSA30_18930). Alternatively: Tetrahydrofolate + NADP+ <=> Dihydrofolate + NADPH + H+ (R00939, EC 1.5.1.3). Catalysed by dihydrofolate reductase: folA.

[PreQ1 biosynthesis, GTP => 7-Aminomethyl-7-deazaguanine (module M00988, complete in this genome)]
1) GTP => Formamidopyrimidine nucleoside triphosphate. Reaction R00428 (folE, folE2), as in step 1 of module M00126.
2) Formamidopyrimidine nucleoside triphosphate => 2,5-Diaminopyrimidine nucleoside triphosphate. Reaction R05046 (folE, folE2), as in step 2 of module M00126.
3) 2,5-Diaminopyrimidine nucleoside triphosphate => 2,5-Diamino-6-(5'-triphosphoryl-3',4'-trihydroxy-2'-oxopentyl)-amino-4-oxopyrimidine. Reaction R05048 (folE, folE2), as in step 3 of module M00126.
4) 2,5-Diamino-6-(5'-triphosphoryl-3',4'-trihydroxy-2'-oxopentyl)-amino-4-oxopyrimidine => 7,8-Dihydroneopterin 3'-triphosphate. Reaction R04639 (folE, folE2), as in step 4 of module M00126.
5) 7,8-Dihydroneopterin 3'-triphosphate => 6-Carboxy-5,6,7,8-tetrahydropterin. 7,8-Dihydroneopterin 3'-triphosphate + H2O <=> 6-Carboxy-5,6,7,8-tetrahydropterin + Acetaldehyde + Triphosphate (R09959, EC 4.1.2.50). Catalysed by 6-pyruvoyltetrahydropterin/6-carboxytetrahydropterin synthase: ptps (DYGSA30_03600).
6) 6-Carboxy-5,6,7,8-tetrahydropterin => 7-Carboxy-7-carbaguanine. 6-Carboxy-5,6,7,8-tetrahydropterin <=> 7-Carboxy-7-carbaguanine + Ammonia (R10002, EC 4.3.99.3). Catalysed by 7-carboxy-7-deazaguanine synthase: queE (DYGSA30_45410).
7) 7-Carboxy-7-carbaguanine => 7-Cyano-7-carbaguanine. 2 ATP + Ammonia + 7-Carboxy-7-carbaguanine <=> 2 AMP + 2 Diphosphate + 7-Cyano-7-carbaguanine (R09978, EC 6.3.4.20). Catalysed by 7-cyano-7-deazaguanine synthase: queC (DYGSA30_45400).
8) 7-Cyano-7-carbaguanine => 7-Aminomethyl-7-carbaguanine. 7-Aminomethyl-7-carbaguanine + 2 NADP+ <=> 7-Cyano-7-carbaguanine + 2 NADPH + 2 H+ (R07605, EC 1.7.1.13). Catalysed by 7-cyano-7-deazaguanine reductase: queF (DYGSA30_10880).

[Molybdenum cofactor biosynthesis, GTP => molybdenum cofactor (module M00880, partly present)]
1) GTP => (8S)-3',8-Cyclo-7,8-dihydroguanosine 5'-triphosphate. GTP + S-Adenosyl-L-methionine + Reduced acceptor <=> (8S)-3',8-Cyclo-7,8-dihydroguanosine 5'-triphosphate + 5'-Deoxyadenosine + L-Methionine + Acceptor (R09394, EC 4.1.99.22). Catalysed by GTP 3',8-cyclase: moaA (DYGSA30_33840).
2) (8S)-3',8-Cyclo-7,8-dihydroguanosine 5'-triphosphate => Precursor Z. (8S)-3',8-Cyclo-7,8-dihydroguanosine 5'-triphosphate + H2O <=> Precursor Z + Diphosphate (R11372, EC 4.6.1.17). Catalysed by cyclic pyranopterin monophosphate synthase: moaC (DYGSA30_28880).
3) Precursor Z => Molybdopterin. Precursor Z + 2 Thiocarboxy-[sulfur-carrier protein] <=> Molybdopterin + 2 Sulfur-carrier protein (R09395, EC 2.8.1.12). Catalysed by molybdopterin synthase catalytic subunit: moaE (DYGSA30_33820).
4) Molybdopterin => Adenylated molybdopterin. Reaction R09726. No gene is listed for this step.
5) Adenylated molybdopterin => Molybdoenzyme molybdenum cofactor. Adenylated molybdopterin + Molybdate <=> Molybdoenzyme molybdenum cofactor + AMP + H2O (R09735, EC 2.10.1.1). Catalysed by molybdopterin molybdotransferase: moeA_1 (DYGSA30_28890), moeA_2 (DYGSA30_33810).

[Further reactions]
* GTP => 2,5-Diamino-6-(5-phospho-D-ribosylamino)pyrimidin-4(3H)-one. GTP + 4 H2O <=> Formate + 2,5-Diamino-6-(5-phospho-D-ribosylamino)pyrimidin-4(3H)-one + 2 Orthophosphate (R00425, EC 3.5.4.25). Catalysed by 3,4-dihydroxy 2-butanone 4-phosphate synthase / GTP cyclohydrolase II: ribA (DYGSA30_17680).
* 7,8-Dihydroneopterin 3'-triphosphate => 6-Pyruvoyltetrahydropterin. 7,8-Dihydroneopterin 3'-triphosphate <=> 6-Pyruvoyltetrahydropterin + Triphosphate (R04286, EC 4.2.3.12). Catalysed by 6-pyruvoyltetrahydropterin/6-carboxytetrahydropterin synthase: ptps.
* 7,8-Dihydroneopterin => 7,8-Dihydroxanthopterin. 7,8-Dihydroneopterin + Oxygen <=> 7,8-Dihydroxanthopterin + Formate + Glycolaldehyde (R11037, EC 1.13.11.81). Catalysed by 7,8-dihydroneopterin aldolase/epimerase/oxygenase: folB.
* 7,8-Dihydroneopterin <=> 7,8-Dihydromonapterin (R11073, EC 5.1.99.8). Catalysed by 7,8-dihydroneopterin aldolase/epimerase/oxygenase: folB.
* Dihydrofolate <=> Folate. Dihydrofolate + NAD+ <=> Folate + NADH + H+ (R02235, EC 1.5.1.3). Catalysed by dihydrofolate reductase: folA.
* Folate => Tetrahydrofolate. Tetrahydrofolate + 2 NAD+ <=> Folate + 2 NADH + 2 H+ (R00937, EC 1.5.1.3). Catalysed by dihydrofolate reductase: folA.
* Tetrahydrofolate <=> THF-L-glutamate. ATP + Tetrahydrofolate + L-Glutamate <=> ADP + Orthophosphate + THF-L-glutamate (R00942, EC 6.3.2.17). Catalysed by dihydrofolate synthase / folylpolyglutamate synthase: folC.
* Folate => Tetrahydrofolate. Tetrahydrofolate + 2 NADP+ <=> Folate + 2 NADPH + 2 H+ (R00940, EC 1.5.1.3). Catalysed by dihydrofolate reductase: folA.
* Dihydrofolate <=> Folate. Dihydrofolate + NADP+ <=> Folate + NADPH + H+ (R02236, EC 1.5.1.3). Catalysed by dihydrofolate reductase: folA.
* Tetrahydrobiopterin => 4a-Hydroxytetrahydrobiopterin. L-Phenylalanine + Tetrahydrobiopterin + Oxygen <=> L-Tyrosine + 4a-Hydroxytetrahydrobiopterin (R07211, EC 1.14.16.1). Catalysed by phenylalanine-4-hydroxylase: phhA (DYGSA30_08130).
* 4a-Hydroxytetrahydrobiopterin => Dihydrobiopterin. 4a-Hydroxytetrahydrobiopterin <=> Dihydrobiopterin + H2O (R04734, EC 4.2.1.96). Catalysed by 4a-hydroxytetrahydrobiopterin dehydratase: phhB (DYGSA30_28020).
* 7,8-Dihydrobiopterin => Tetrahydrobiopterin. Tetrahydrobiopterin + NADP+ <=> 7,8-Dihydrobiopterin + NADPH + H+ (R11765, EC 1.5.1.3, 1.5.1.33). Catalysed by dihydrofolate reductase: folA; pteridine reductase: ptr1 (DYGSA30_12360).
* Molybdoenzyme molybdenum cofactor => Guanylyl molybdenum cofactor. Molybdoenzyme molybdenum cofactor + GTP <=> Guanylyl molybdenum cofactor + Diphosphate (R11581, EC 2.7.7.77). Catalysed by molybdenum cofactor guanylyltransferase: DYGSA30_28870.
* Molybdoenzyme molybdenum cofactor => Cytidylyl molybdenum cofactor. Molybdoenzyme molybdenum cofactor + CTP <=> Cytidylyl molybdenum cofactor + Diphosphate (R11582, EC 2.7.7.76). Catalysed by molybdenum cofactor cytidylyltransferase: DYGSA30_28840.
* 4-Amino-4-deoxychorismate => 4-Aminobenzoate. 4-Amino-4-deoxychorismate <=> 4-Aminobenzoate + Pyruvate (R05553, EC 4.1.3.38). Catalysed by 4-amino-4-deoxychorismate lyase: pabC (DYGSA30_27090).
* Biopterin => Tetrahydrobiopterin. Tetrahydrobiopterin + 2 NADP+ <=> Biopterin + 2 NADPH + 2 H+ (R01812, EC 1.5.1.33). Catalysed by pteridine reductase: ptr1.
* Biopterin => 7,8-Dihydrobiopterin. 7,8-Dihydrobiopterin + NADP+ <=> Biopterin + NADPH + H+ (R12644, EC 1.5.1.33). Catalysed by pteridine reductase: ptr1.
* Chorismate => 4-Amino-4-deoxychorismate. Chorismate + 2 L-Glutamine + H2O <=> 4-Amino-4-deoxychorismate + 2 L-Glutamate + Ammonia (R12939, EC 2.6.1.123). Catalysed by 4-amino-4-deoxychorismate synthase (2-amino-4-deoxychorismate-forming) component I: trpE_2 (DYGSA30_27080).
* THF-polyglutamate <=> THF-polyglutamate. ATP + THF-polyglutamate(n) + L-Glutamate <=> ADP + Orthophosphate + THF-polyglutamate(n+1) (R04241, EC 6.3.2.17). Catalysed by dihydrofolate synthase / folylpolyglutamate synthase: folC.

[Modules complete in this genome]
* Tetrahydrofolate biosynthesis, GTP => THF (M00126)
* PreQ1 biosynthesis, GTP => 7-Aminomethyl-7-deazaguanine (M00988)
